Protein homeostasis > protein quality control > smallHsp holdase chaperone activities > class-C-III protein
Erigeron canadensis, MapMan bin assignment (PLAZA 5.0)

Identifier: 19.1.8.3
Parent bin: Protein homeostasis > protein quality control > smallHsp holdase chaperone activities

Genes assigned to this bin (1):
- ECA234G4741
